Selenocysteinyl-tRNA(Sec) biosynthesis in Psittacicella melopsittaci

Class: Aminoacyl-tRNA biosynthesis. Proteins placed by automatic annotation (unreviewed entries).

Sub-pathway: L-seryl-tRNA(Sec) from L-serine and tRNA(Sec)
Step 1 of 1: serine--tRNA ligase (EC 6.1.1.11). Genes: serS (CJP74_07110, A0A3A1XZU1)
  tRNA(Sec) + L-serine + ATP = L-seryl-tRNA(Sec) + AMP + diphosphate + H(+) [RHEA:42580]
  tRNA(Ser) + L-serine + ATP = L-seryl-tRNA(Ser) + AMP + diphosphate + H(+) [RHEA:12292]
